Spermidine biosynthesis in Blastococcus saxobsidens DD2

Class: Amine and polyamine biosynthesis. Proteins placed by automatic annotation (unreviewed entries).

Sub-pathway: spermidine from putrescine
Step 1 of 1: spermidine synthase (EC 2.5.1.16). Genes: speE (BLASA_2923, H6RLR8)
  S-adenosyl 3-(methylsulfanyl)propylamine + putrescine = S-methyl-5'-thioadenosine + spermidine + H(+) [RHEA:12721]
